A KEGG organism pathway
Organism: Deinococcus rubellus (Prokaryotes > Bacteria > Deinococcota > Deinococcus)
Projected from a reference pathway through KEGG orthologs, so not all of it need apply to this organism.

Genes
N0D28_00880: beta-N-acetylhexosaminidase [K12373; EC 3.2.1.52]
N0D28_00095: hypothetical protein [K01192; EC 3.2.1.25]

The pathway described above: Other glycan degradation - Deinococcus rubellus
KEGG pathway drb00511
Class: Metabolism > Glycan biosynthesis and metabolism
